Isopentenyl diphosphate biosynthesis via DXP pathway in Streptomyces qaidamensis

Class: Isoprenoid biosynthesis. Proteins placed by automatic annotation (unreviewed entries).

Sub-pathway: isopentenyl diphosphate from 1-deoxy-D-xylulose 5-phosphate
Step 1 of 6: 1-deoxy-D-xylulose-5-phosphate reductoisomerase (EC 1.1.1.267). Genes: dxr (A4E84_29080, A0A143C6U1)
  2-C-methyl-D-erythritol 4-phosphate + NADP(+) = 1-deoxy-D-xylulose 5-phosphate + NADPH + H(+) [RHEA:13717]
Step 2 of 6: 2-C-methyl-D-erythritol 4-phosphate cytidylyltransferase (EC 2.7.7.60). Genes: ispD (A4E84_13575, A0A143BZ69), ispD (A4E84_18225, A0A143C273)
  2-C-methyl-D-erythritol 4-phosphate + CTP + H(+) = 4-CDP-2-C-methyl-D-erythritol + diphosphate [RHEA:13429]
Step 3 of 6: 4-(cytidine 5'-diphospho)-2-C-methyl-D-erythritol kinase (EC 2.7.1.148). Genes: ispE (A4E84_16545, A0A143C0F7)
  4-CDP-2-C-methyl-D-erythritol + ATP = 4-CDP-2-C-methyl-D-erythritol 2-phosphate + ADP + H(+) [RHEA:18437]
Step 4 of 6: 2-C-methyl-D-erythritol 2,4-cyclodiphosphate synthase (EC 4.6.1.12). Genes: ispF (A4E84_18220, A0A143C2F3)
  4-CDP-2-C-methyl-D-erythritol 2-phosphate = 2-C-methyl-D-erythritol 2,4-cyclic diphosphate + CMP [RHEA:23864]
Step 5 of 6: (E)-4-hydroxy-3-methylbut-2-enyl-diphosphate synthase (flavodoxin) (EC 1.17.7.3). Genes: ispG (A4E84_29090, A0A143C6U9), ispG (A4E84_34785, A0A143C9U6)
  (2E)-4-hydroxy-3-methylbut-2-enyl diphosphate + oxidized [flavodoxin] + H2O + 2 H(+) = 2-C-methyl-D-erythritol 2,4-cyclic diphosphate + reduced [flavodoxin] [RHEA:43604]
Step 6 of 6: 4-hydroxy-3-methylbut-2-enyl diphosphate reductase (EC 1.17.7.4). Genes: ispH (A4E84_26045, A0A143C630)
  dimethylallyl diphosphate + 2 oxidized [2Fe-2S]-[ferredoxin] + H2O = (2E)-4-hydroxy-3-methylbut-2-enyl diphosphate + 2 reduced [2Fe-2S]-[ferredoxin] + 2 H(+) [RHEA:24825]
  isopentenyl diphosphate + 2 oxidized [2Fe-2S]-[ferredoxin] + H2O = (2E)-4-hydroxy-3-methylbut-2-enyl diphosphate + 2 reduced [2Fe-2S]-[ferredoxin] + 2 H(+) [RHEA:24488]
